Organism: Streptomyces zhaozhouensis. Proteins placed by automatic annotation (unreviewed entries).

Other members. Genes: SAMN06297387_10814 (A0A286DW08)

Pathway: UDP-alpha-D-xylose biosynthesis (nucleotide-sugar biosynthesis) in Streptomyces zhaozhouensis.
